Nitrate reduction (assimilation) in Dothidotthia symphoricarpi CBS 119687

Class: Nitrogen metabolism. Proteins placed by automatic annotation (unreviewed entries).

Member: nitrite reductase [NAD(P)H] (EC 1.7.1.4); nitrite reductase (NADH) (EC 1.7.1.15). Genes: P153DRAFT_294613 (A0A6A6AAF8)
  NH4(+) + 3 NAD(+) + 2 H2O = nitrite + 3 NADH + 5 H(+) [RHEA:24628]
  NH4(+) + 3 NADP(+) + 2 H2O = nitrite + 3 NADPH + 5 H(+) [RHEA:24632]
